A KEGG organism pathway
Organism: Puma concolor (puma) (Eukaryotes > Animals > Mammals > Carnivora)
Genes are placed on KEGG's reference pathway by orthology. The organism may not use every step.

Interactions and regulation (reference wiring, genes placed by orthology):
* Key: -> activation, -| inhibition, => induced expression, =| repressed expression, --- binding, -+- dissociation, ..> indirect effect, -/- lost interaction, ... state change.
* beta-D-Fructose 2,6-bisphosphate -> PFKL/PFKM/PFKP
* beta-D-Fructose 2,6-bisphosphate -| FBP1
* HNF4A => G6PC2/G6PC1/G6PC3; PCK2/PCK1
* LEP -> LEPR
* MAP3K7 -> PRKAA1 group (PRKAA1, PRKAA2, PRKAB2, PRKAB1, PRKAG2, PRKAG3, PRKAG1) (phosphorylation)
* PRKAA1 group -| ELAVL1
* PRKAA1 group -> PFKFB1 group (PFKFB1, PFKFB2, PFKFB3, PFKFB4); EEF2K; PPARGC1A; MLYCD; the complex of TSC1 + TSC2 (phosphorylation)
* PRKAA1 group -| GYS1/GYS2; LIPE; HMGCR; ACACB; ACACA; MTOR/AKT1S1; TBC1D1; CFTR (phosphorylation)
* PRKAA1 group -> CD36 (indirect effect)
* PRKAA1 group -| SREBF1 (indirect effect)
* EEF2K -| EEF2
* ELAVL1 -> CCNA2/CCNA1
* PPARGC1A ... PPARGC1A
* TBC1D1 -| RAB2A group (RAB2A, RAB8A, RAB10, RAB11B, RAB14)
* SREBF1 => FASN; ACACA; SCD/SCD5
* the complex of TSC1 + TSC2 -| RHEB
* RHEB -> MTOR/AKT1S1
* MTOR/AKT1S1 -> RPS6KB1; PPARG
* ADIPOQ -> ADIPOR1/ADIPOR2
* ADIPOR1/ADIPOR2 -> Calcium cation (indirect effect)
* Calcium cation -> CAMKK2
* CAMKK2 -> PRKAA1 group (phosphorylation)
* ADRA1A -> PRKAA1 group (indirect effect)
* the complex of STRADA/STRADB + CAB39L/CAB39 + STK11 -> PRKAA1 group (phosphorylation)
* NAD+ -> SIRT1
* FOXO1/FOXO3 ... FOXO1/FOXO3
* CIDEA -| PRKAA1 group
* Malonyl-CoA -| CPT1A/CPT1B
* IGF1 -> IGF1R
* IGF1R -> IRS4/112859926 [IRS3]
* IRS4/112859926 [IRS3] -> PIK3CD group (PIK3CD, PIK3CB, PIK3CA, PIK3R1, PIK3R3)
* PIK3CD group -> Phosphatidylinositol-3,4,5-trisphosphate
* Phosphatidylinositol-3,4,5-trisphosphate -> PDPK1
* PDPK1 -> AKT2/AKT3 (phosphorylation)
* AKT2/AKT3 -| the complex of TSC1 + TSC2
* INSR -> IRS4/112859926 [IRS3]

Genes:
* HMGCR (112860354): hydroxymethylglutaryl-CoA reductase (NADPH) [K00021; EC 1.1.1.34]
* SCD (112854480): acyl-CoA desaturase [K00507; EC 1.14.19.1]
* SCD5 (112858761): stearoyl-CoA desaturase 5 [K00507; EC 1.14.19.1]
* FASN (112864631): fatty acid synthase [K00665; EC 2.3.1.85]
* GYS1 (112850789): glycogen [starch] synthase, muscle [K00693; EC 2.4.1.11]
* GYS2 (112867218): glycogen [starch] synthase, liver isoform X1 [K00693; EC 2.4.1.11]
* PFKL (112849426): ATP-dependent 6-phosphofructokinase, liver type [K00850; EC 2.7.1.11]
* PFKM (112867258): ATP-dependent 6-phosphofructokinase, muscle type isoform X1 [K00850; EC 2.7.1.11]
* PFKP (112868005): ATP-dependent 6-phosphofructokinase, platelet type [K00850; EC 2.7.1.11]
* PIK3CD (112848856): phosphatidylinositol 4,5-bisphosphate 3-kinase catalytic subunit delta isoform [K00922; EC 2.7.1.153]
* PIK3CB (112849397): phosphatidylinositol 4,5-bisphosphate 3-kinase catalytic subunit beta isoform [K00922; EC 2.7.1.153]
* PIK3CA (112849524): phosphatidylinositol 4,5-bisphosphate 3-kinase catalytic subunit alpha isoform [K00922; EC 2.7.1.153]
* G6PC2 (112848533): glucose-6-phosphatase 2 [K01084; EC 3.1.3.9]
* G6PC1 (112854101): glucose-6-phosphatase isoform X1 [K01084; EC 3.1.3.9]
* G6PC3 (112854157): glucose-6-phosphatase 3 [K01084; EC 3.1.3.9]
* PFKFB3 (112867997): 6-phosphofructo-2-kinase/fructose-2, 6-bisphosphatase 3 [K01103; EC 2.7.1.105, 3.1.3.46]
* MLYCD (112857480): malonyl-CoA decarboxylase, mitochondrial [K01578; EC 4.1.1.9]
* PCK2 (112855409): phosphoenolpyruvate carboxykinase [GTP], mitochondrial [K01596; EC 4.1.1.32]
* PCK1 (112868904): phosphoenolpyruvate carboxykinase, cytosolic [GTP] [K01596; EC 4.1.1.32]
* ACACB (112870451): acetyl-CoA carboxylase / biotin carboxylase 2 [K01946; EC 6.4.1.2, 6.3.4.14, 2.1.3.15]
* PIK3R1 (112861619): phosphatidylinositol 3-kinase regulatory subunit alpha isoform X1 [K02649]
* PIK3R3 (112868847): phosphoinositide-3-kinase regulatory subunit alpha/beta/delta [K02649]
* EEF2 (112852827): elongation factor 2 [K03234]
* PPP2R1A (112850861): serine/threonine-protein phosphatase 2A 65 kDa regulatory subunit A alpha isoform-like [K03456]
* PPP2R1B (112866111): serine/threonine-protein phosphatase 2A 65 kDa regulatory subunit A beta isoform isoform X1 [K03456]
* FBP1 (112868583): fructose-1,6-bisphosphatase 1 [K03841; EC 3.1.3.11]
* ADRA1A (112869901): alpha-1A adrenergic receptor [K04135]
* PPP2R2C (112859077): protein phosphatase 2, regulatory subunit B, gamma [K04354]
* PPP2R2B (112860914): serine/threonine-protein phosphatase 2A 55 kDa regulatory subunit B beta isoform isoform X1 [K04354]
* PPP2R2A (112869818): serine/threonine-protein phosphatase 2A 55 kDa regulatory subunit B alpha isoform [K04354]
* PPP2CA (112860397): serine/threonine-protein phosphatase 2A catalytic subunit alpha isoform isoform X1 [K04382; EC 3.1.3.16]
* PPP2CB (112870013): serine/threonine-protein phosphatase 2A catalytic subunit beta isoform [K04382; EC 3.1.3.16]
* MAP3K7 (112861992): mitogen-activated protein kinase kinase kinase 7 isoform X1 [K04427; EC 2.7.11.25]
* AKT2 (112851313): RAC-beta serine/threonine-protein kinase [K04456; EC 2.7.11.1]
* AKT3 (112863208): RAC-gamma serine/threonine-protein kinase [K04456; EC 2.7.11.1]
* INSR (112852904): insulin receptor [K04527; EC 2.7.10.1]
* RPS6KB1 (112852203): ribosomal protein S6 kinase beta-1 isoform X1 [K04688; EC 2.7.11.1]
* CFTR (112866723): cystic fibrosis transmembrane conductance regulator [K05031; EC 5.6.1.6]
* LEPR (112871740): leptin receptor [K05062]
* IGF1R (112855479): insulin-like growth factor 1 receptor [K05087; EC 2.7.10.1]
* LEP (112866782): leptin [K05424]
* IGF1 (112863499): insulin-like growth factor I isoform X1 [K05459]
* CREB1 (112848555): cyclic AMP-responsive element-binding protein 1 isoform X1 [K05870]
* CD36 (112866567): platelet glycoprotein 4 [K06259]
* PDPK1 (112853361): LOW QUALITY PROTEIN: 3-phosphoinositide-dependent protein kinase 1 [K06276; EC 2.7.11.1]
* CCNA2 (112858444): cyclin-A2 [K06627]
* CCNA1 (112861034): cyclin-A1 [K06627]
* LIPE (112851328): hormone-sensitive lipase [K07188; EC 3.1.1.79]
* SREBF1 (112857071): sterol regulatory element-binding protein 1 [K07197]
* PRKAA1 (112861156): 5'-AMP-activated protein kinase catalytic subunit alpha-1 isoform X1 [K07198; EC 2.7.11.31]
* PRKAA2 (112871770): 5'-AMP-activated protein kinase catalytic subunit alpha-2 [K07198; EC 2.7.11.31]
* PRKAB2 (112869010): 5'-AMP-activated protein kinase subunit beta-2 isoform X1 [K07199]
* PRKAB1 (112870095): 5'-AMP-activated protein kinase subunit beta-1 [K07199]
* PRKAG2 (112866705): 5'-AMP-activated protein kinase subunit gamma-2 [K07200]
* PRKAG3 (112867041): 5'-AMP-activated protein kinase subunit gamma-3 [K07200]
* PRKAG1 (112867175): 5'-AMP-activated protein kinase subunit gamma-1 isoform X1 [K07200]
* FOXO1 (112860838): forkhead box protein O1 [K07201]
* PPARGC1A (112858075): peroxisome proliferator-activated receptor gamma coactivator 1-alpha isoform X1 [K07202]
* MTOR (112848905): serine/threonine-protein kinase mTOR [K07203; EC 2.7.11.1]
* TSC1 (112871843): hamartin [K07206]
* TSC2 (112853203): tuberin [K07207]
* RHEB (112866512): GTP-binding protein Rheb [K07208]
* HNF4A (112868798): hepatocyte nuclear factor 4-alpha isoform X1 [K07292]
* ADIPOQ (112849657): adiponectin [K07296]
* ADIPOR1 (112857789): adiponectin receptor protein 1 [K07297]
* ADIPOR2 (112867561): adiponectin receptor protein 2 [K07297]
* STK11 (112852775): serine/threonine-protein kinase STK11 [K07298; EC 2.7.11.1]
* CAMKK2 (112870127): calcium/calmodulin-dependent protein kinase kinase 2 [K07359; EC 2.7.11.17]
* RAB2A (112859351): ras-related protein Rab-2A [K07877]
* RAB14 (112870172): ras-related protein Rab-14 [K07881]
* RAB8A (112852617): ras-related protein Rab-8A [K07901]
* RAB10 (112864301): ras-related protein Rab-10 isoform X1 [K07903]
* RAB11B (112852890): ras-related protein Rab-11B [K07905]
* STRADA (112864649): STE20-related kinase adapter protein alpha isoform X1 [K08271]
* CAB39L (112861187): calcium binding protein 39 [K08272]
* CAB39 (112867378): calcium binding protein 39 [K08272]
* EEF2K (112853123): eukaryotic elongation factor 2 kinase [K08292; EC 2.7.11.20]
* PPARG (112859366): peroxisome proliferator-activated receptor gamma [K08530]
* CPT1A (112851982): carnitine O-palmitoyltransferase 1, liver isoform [K08765; EC 2.3.1.21]
* CREB5 (112866756): cyclic AMP-responsive element-binding protein 5 [K09047]
* CREB3L4 (112851773): cyclic AMP-responsive element-binding protein 3-like protein 4 isoform X1 [K09048]
* CREB3L3 (112852536): cyclic AMP-responsive element-binding protein 3-like protein 3 isoform X1 [K09048]
* CREB3L1 (112865439): cyclic AMP-responsive element-binding protein 3-like protein 1 [K09048]
* CREB3L2 (112866754): cyclic AMP-responsive element-binding protein 3-like protein 2 [K09048]
* CREB3 (112871786): LOW QUALITY PROTEIN: cyclic AMP-responsive element-binding protein 3 [K09048]
* FOXO3 (112862093): forkhead box protein O3 [K09408]
* ACACA (112852039): acetyl-CoA carboxylase / biotin carboxylase 1 [K11262; EC 6.4.1.2, 6.3.4.14, 2.1.3.15]
* SIRT1 (112854631): NAD-dependent protein deacetylase sirtuin-1 isoform X1 [K11411; EC 2.3.1.286]
* PPP2R3A (112849634): serine/threonine-protein phosphatase 2A regulatory subunit B'' subunit alpha isoform X1 [K11583]
* PPP2R3B (112850977): LOW QUALITY PROTEIN: serine/threonine-protein phosphatase 2A regulatory subunit B'' subunit beta [K11583]
* PPP2R3C (112855984): serine/threonine-protein phosphatase 2A regulatory subunit B'' subunit gamma [K11583]
* 112871666: serine/threonine-protein phosphatase 2A regulatory subunit B'' subunit beta-like [K11583]
* PPP2R5B (112852022): serine/threonine-protein phosphatase 2A 56 kDa regulatory subunit beta isoform [K11584]
* PPP2R5C (112855131): serine/threonine-protein phosphatase 2A 56 kDa regulatory subunit gamma isoform [K11584]
* PPP2R5E (112856185): serine/threonine-protein phosphatase 2A 56 kDa regulatory subunit epsilon isoform isoform X1 [K11584]
* PPP2R5A (112857790): serine/threonine-protein phosphatase 2A 56 kDa regulatory subunit alpha isoform isoform X1 [K11584]
* PPP2R5D (112862073): serine/threonine-protein phosphatase 2A 56 kDa regulatory subunit delta isoform [K11584]
* ELAVL1 (112852527): ELAV-like protein 1 [K13088]
* AKT1S1 (112850817): proline-rich AKT1 substrate 1 [K16184]
* 112859926: insulin receptor substrate 1-like [K17445]
* IRS4 (112871206): insulin receptor substrate 4 [K17446]
* STRADB (112848837): STE20-related kinase adapter protein beta [K17532]
* TBC1D1 (112859047): TBC1 domain family member 1 [K18341]
* PFKFB1 (112871319): 6-phosphofructo-2-kinase / fructose-2,6-biphosphatase 1 [K19028; EC 2.7.1.105, 3.1.3.46]
* PFKFB2 (112857838): 6-phosphofructo-2-kinase / fructose-2,6-biphosphatase 2 [K19029; EC 2.7.1.105, 3.1.3.46]
* PFKFB4 (112853055): 6-phosphofructo-2-kinase / fructose-2,6-biphosphatase 4 [K19030; EC 2.7.1.105, 3.1.3.46]
* CPT1B (112863890): carnitine O-palmitoyltransferase 1, muscle isoform isoform X1 [K19523; EC 2.3.1.21]
* CIDEA (112868246): cell death activator CIDE-A [K25893]

Name of this pathway: AMPK signaling pathway - Puma concolor (puma)
KEGG pathway pcoo04152
Class: Environmental Information Processing > Signal transduction

AMP-activated protein kinase (AMPK) is a serine threonine kinase that is highly conserved through evolution. AMPK system acts as a sensor of cellular energy status. It is activated by increases in the cellular AMP:ATP ratio caused by metabolic stresses that either interfere with ATP production (eg, deprivation for glucose or oxygen) or that accelerate ATP consumption (eg, muscle contraction). Several upstream kinases, including liver kinase B1 (LKB1), calcium/calmodulin kinase kinase-beta (CaMKK beta), and TGF-beta-activated kinase-1 (TAK-1), can activate AMPK by phosphorylating a threonine residue on its catalytic alpha-subunit. Once activated, AMPK leads to a concomitant inhibition of energy-consuming biosynthetic pathways, such as protein, fatty acid and glycogen synthesis, and activation of ATP-producing catabolic pathways, such as fatty acid oxidation and glycolysis.
